Pathway: Caffeine metabolism - Pyrenophora tritici-repentis
KEGG pathway ptrr00232
Organism: Pyrenophora tritici-repentis (Eukaryotes > Fungi > Ascomycetes > Dothideomycetes)
Projected from a reference pathway through KEGG orthologs, so not all of it need apply to this organism.
Class: Metabolism > Biosynthesis of other secondary metabolites

[Reactions]
* 1-Methylxanthine => 1-Methyluric acid. 1-Methylxanthine + H2O + Oxygen <=> 1-Methyluric acid + Hydrogen peroxide (R07942, EC 1.17.3.2). Catalysed by xanthine dehydrogenase/oxidase: PtrM4_102390 (6344292), PtrM4_139770 (6345971).
* 1,3,7-Trimethyluric acid => 3,6,8-Trimethylallantoin. 1,3,7-Trimethyluric acid + Oxygen + 2 H2O <=> 3,6,8-Trimethylallantoin + CO2 + Hydrogen peroxide (R07981, EC 1.7.3.3). Catalysed by urate oxidase: PtrM4_150890 (6346461).
* 1,7-Dimethylxanthine => 1,7-Dimethyluric acid. 1,7-Dimethylxanthine + Oxygen + H2O <=> 1,7-Dimethyluric acid + Hydrogen peroxide (R07977, EC 1.17.3.2). Catalysed by xanthine dehydrogenase/oxidase: PtrM4_102390, PtrM4_139770.
* Theobromine => 3,7-Dimethyluric acid. Theobromine + H2O + Oxygen <=> 3,7-Dimethyluric acid + Hydrogen peroxide (R07978, EC 1.17.3.2). Catalysed by xanthine dehydrogenase/oxidase: PtrM4_102390, PtrM4_139770.
* 7-Methylxanthine => 7-Methyluric acid. 7-Methylxanthine + Oxygen + H2O <=> 7-Methyluric acid + Hydrogen peroxide (R07979, EC 1.17.3.2). Catalysed by xanthine dehydrogenase/oxidase: PtrM4_102390, PtrM4_139770.
